2572088.3 (emmamglass/ProbioticsAndWomensHealth): Glycolysis / Gluconeogenesis
Organism: Candidatus Nanosynbacter featherlites
14 reactions and 12 genes.
The model file names no subsystems; reactions are grouped by the subsystem or pathway that their identifiers have in BiGG, VMH, KEGG or MetaCyc, so a group may be only a fragment of its pathway.
The model names genes by KEGG entries, such as sox:TM7x_03065. These are probably homologs, not this organism's own genes.

1. 2-Phospho-D-glycerate 2,3-phosphomutase, EC 5.4.2.1, 5.4.2.11, 5.4.2.12
   3-Phosphoglycerate <=> 2-Phospho-D-glycerate  (cytosol)
   Genes: sox:TM7x_03065

2. 14-3-2-protein, EC 4.2.1.11
   2-Phospho-D-glycerate <=> Phosphoenolpyruvate + H2O  (cytosol)
   Genes: sox:TM7x_01645

3. ATP:pyruvate 2-O-phosphotransferase, EC 2.7.1.40
   ADP + Phosphoenolpyruvate + H+ <=> ATP + Pyruvate  (cytosol)
   Genes: sox:TM7x_02900

4. (S)-Lactate:NAD+ oxidoreductase, EC 1.1.1.27
   L-Lactate + NAD <=> NADH + Pyruvate + H+  (cytosol)
   Genes: sox:TM7x_01995

5. Enzyme N6-(Dihydrolipoyl)Lysine:Nad+ Oxidoreductase; Dihydrolipoyl Dehydrogenase, EC 1.8.1.4
   Dihydrolipoamide-E + NAD <=> Enzyme N6-(lipoyl)lysine + NADH + H+  (cytosol)
   Genes: mhd:Marky_0707

6. RXN-6182, EC 5.3.1.9
   6-O-phosphonato-alpha-D-glucopyranose <=> 6-O-phosphonato-beta-D-fructofuranose  (cytosol)
   Genes: sox:TM7x_00195

7. Alpha-D-Glucose-1-Phosphate Phosphohydrolase, EC 3.1.3.10
   H2O + Glucose-1-phosphate => Phosphate + ALPHA-D-GLUCOSE  (cytosol)
   Genes: gmr:GmarT_22810

8. Phosphoglucomutase, EC 5.4.2.2, 5.4.2.5
   Glucose-1-phosphate <=> D-glucose-6-phosphate  (cytosol)
   Genes: salx:SALLE_v1c03860

9. Glucose-6-Phosphate Isomerase, EC 5.1.3.15, 5.3.1.9
   D-glucose-6-phosphate <=> beta-D-Glucose 6-phosphate  (cytosol)
   Genes: sox:TM7x_00195

10. Glucose-6-Phosphate Isomerase, EC 5.3.1.9
   beta-D-Glucose 6-phosphate <=> D-fructose-6-phosphate  (cytosol)
   Genes: sox:TM7x_00195

11. 3-PGK, EC 2.7.2.3
   ATP + 3-Phosphoglycerate <=> ADP + 1,3-Bisphospho-D-glycerate  (cytosol)
   Genes: saal:L336_0275

12. 3-phosphoglyceraldehyde dehydrogenase, EC 1.2.1.12, 1.2.1.59
   NAD + Phosphate + Glyceraldehyde3-phosphate <=> 1,3-Bisphospho-D-glycerate + NADH + H+  (cytosol)
   Genes: sox:TM7x_02455

13. 1,6-Diphosphofructose aldolase, EC 4.1.2.13
   1,6-di-O-phosphonato-beta-D-fructofuranose <=> Glycerone-phosphate + Glyceraldehyde3-phosphate  (cytosol)
   Genes: sbe:RAAC3_TM7C01G0862

14. Triosephosphate Isomerase, EC 5.3.1.1
   Glyceraldehyde3-phosphate <=> Glycerone-phosphate  (cytosol)
   Genes: sox:TM7x_02890

Genes: sox:TM7x_02890, sox:TM7x_03065, sox:TM7x_01995, mhd:Marky_0707, sox:TM7x_01645, sox:TM7x_00195, sox:TM7x_02900, gmr:GmarT_22810, sox:TM7x_02455, salx:SALLE_v1c03860, saal:L336_0275, sbe:RAAC3_TM7C01G0862